Organism: Schizosaccharomyces pombe

Inferred computationally, by protein orthology, from the curated human pathway; names of forms and residue numbers follow that pathway's proteins.

Steps:

Step 1: PXLP-K198-NFS1 transfers sulfur from cysteine onto MOCS3
Equation: L-Cys + MOCS3:Zn2+ (red.) => L-Ala + MOCS3-S-S(1-):Zn2+
Location: cytosol
Catalysed by: PXLP-K198-NFS1-2 dimer, cysteine desulfurase activity (EC 2.8.1.7)
Where:
  L-Cys = L-cysteine zwitterion
  MOCS3:Zn2+ (red.) = complex of Zn2+, MOCS3 (uba4)
  L-Ala = L-alanine zwitterion
  MOCS3-S-S(1-):Zn2+ = complex of CysS452-MOCS3 (uba4), Zn2+
  CysS452-MOCS3 (uba4): with L-cysteine persulfide at 412
  PXLP-K198-NFS1-2 dimer = complex of 2 PXLP-K198-NFS1-2 (nfs1)
  PXLP-K198-NFS1-2 (nfs1): with N6-pyridoxal phosphate-L-lysine at 198
PMID: 18650437

Participating genes (2): nfs1, uba4

Pathway: Molybdenum cofactor biosynthesis
Reactome R-SPO-947581; GO: molybdopterin cofactor biosynthetic process (GO:0032324)

Parent pathway: Metabolism of water-soluble vitamins and cofactors

PMID: 19675644, 16261263